Organism: Brachypodium distachyon
Source: MapMan bin assignment (PLAZA 5.0)

Core components (10):
LOC100824775, LOC104581877, LOC100846610, LOC100822958, LOC100832596, LOC100831906, LOC106865777, LOC100825852, LOC100822057, LOC100821563

Accessory assembly components (13):
Bradi4g30460, LOC100821785, LOC100822912, LOC100825080, LOC100828685, LOC100829946, LOC100832063, LOC100834651, LOC100835527, LOC100836268, LOC100839451, LOC104583834, LOC106865976

MapMan bin: Cellular respiration > oxidative phosphorylation > cytochrome c oxidase complex
Identifier: 2.4.5
Parent bin: Cellular respiration > oxidative phosphorylation
Child terms with annotated genes: Cellular respiration > oxidative phosphorylation > cytochrome c oxidase complex > core components (10); Cellular respiration > oxidative phosphorylation > cytochrome c oxidase complex > accessory assembly components (13)
